XMP biosynthesis via de novo pathway in Flavobacterium limicola

Class: Purine metabolism. Proteins placed by automatic annotation (unreviewed entries).

Sub-pathway: XMP from IMP
Step 1 of 1: IMP dehydrogenase (EC 1.1.1.205). Genes: guaB (BC952_2210, A0A495RXN5)
  IMP + NAD(+) + H2O = XMP + NADH + H(+) [RHEA:11708]
